Organism: Kushneria konosiri. Proteins placed by automatic annotation (unreviewed entries).

Member: lipid IVA 3-deoxy-D-manno-octulosonic acid transferase (EC 2.4.99.12). Genes: B9G99_06955 (A0A2Z2HBU4)
  lipid IVA (E. coli) + CMP-3-deoxy-beta-D-manno-octulosonate = alpha-Kdo-(2->6)-lipid IVA (E. coli) + CMP + H(+) [RHEA:28066]
Member: 3-deoxy-D-manno-octulosonic acid kinase (EC 2.7.1.166). Genes: kdkA (B9G99_06940, A0A2Z2H5P4)
  an alpha-Kdo-(2->6)-lipid IVA + ATP = a 4-O-phospho-alpha-Kdo-(2->6)-lipid IVA + ADP + H(+) [RHEA:74271]

Pathway: LPS core biosynthesis (bacterial outer membrane biogenesis) in Kushneria konosiri.
